AGORA2 Corynebacterium striatum ATCC 6940: Pentose and glucuronate interconversions
Organism: Corynebacterium striatum ATCC 6940
6 reactions and 7 genes.

1. L-arabinitol:NADP oxidoreductase (ABTOXy), EC 1.1.1.21
   L-arabinitol + NADP+ <=> L-arabinose + H+ + NADPH  (cytosol)
   Genes: g.1991.peg.417 or g.1991.peg.585

2. L-arabinose isomerase (ARAI), EC 5.3.1.4
   L-arabinose <=> L-Ribulose  (cytosol)
   Genes: g.1991.peg.1797

3. D ribose aldose ketose isomerase (DRIBI)
   D-ribose <=> D-ribulose  (cytosol)
   Genes: g.1991.peg.307

4. L-ribulose-5-phosphate 3-epimerase (RB5PE), EC 5.1.3.22, 5.-.-.-
   L-Ribulose 5-phosphate <=> L-Xylulose 5-phosphate  (cytosol)
   Genes: 525268.3.2141_38.peg

5. UDPglucoseNAD+ oxidoreductase (UDPGDr), EC 1.1.1.22
   H2O + 2 NAD+ + UDPglucose <=> 3 H+ + 2 NADH + UDP-D-glucuronate  (cytosol)
   Genes: g.1991.peg.610

6. xylose isomerase (XYLI1), EC 5.3.1.5
   aldehydo-D-xylose <=> D-xylulose  (cytosol)
   Genes: g.1991.peg.877

Genes: g.1991.peg.417, g.1991.peg.585, g.1991.peg.1797, g.1991.peg.307, 525268.3.2141_38.peg, g.1991.peg.610, g.1991.peg.877